Organism: Apibacter mensalis. Proteins placed by automatic annotation (unreviewed entries).

Member: UDP-3-O-(3-hydroxymyristoyl)glucosamine N-acyltransferase (EC 2.3.1.191). Genes: lpxD (Ga0061079_10212, A0A0X3AMV7)
  a UDP-3-O-[(3R)-3-hydroxyacyl]-alpha-D-glucosamine + a (3R)-hydroxyacyl-[ACP] = a UDP-2-N,3-O-bis[(3R)-3-hydroxyacyl]-alpha-D-glucosamine + holo-[ACP] + H(+) [RHEA:53836]

Pathway: LPS lipid A biosynthesis (bacterial outer membrane biogenesis) in Apibacter mensalis.
